L-methionine biosynthesis via de novo pathway in Yoonia tamlensis

Class: Amino-acid biosynthesis. Proteins placed by automatic annotation (unreviewed entries).

Sub-pathway: L-homoserine from L-aspartate
Step 1 of 3: aspartate kinase (EC 2.7.2.4). Genes: SAMN04488005_0368 (A0A1I6FS65)
  L-aspartate + ATP = 4-phospho-L-aspartate + ADP [RHEA:23776]
Step 2 of 3: aspartate-semialdehyde dehydrogenase (EC 1.2.1.11). Genes: asd (SAMN04488005_0481, A0A1I6FU68), asd (SAMN04488005_3115, A0A1I6HY66)
  L-aspartate 4-semialdehyde + phosphate + NADP(+) = 4-phospho-L-aspartate + NADPH + H(+) [RHEA:24284]

Sub-pathway: O-acetyl-L-homoserine from L-homoserine
Step 1 of 1: homoserine O-acetyltransferase (EC 2.3.1.31). Genes: metAA (SAMN04488005_1338, A0A1I6GAY2)
  L-homoserine + acetyl-CoA = O-acetyl-L-homoserine + CoA [RHEA:13701]

Not placed at a step:
Other members. Genes: SAMN04488005_1939 (A0A1I6GN85)
